A KEGG organism pathway
Organism: Pseudazoarcus pumilus (Prokaryotes > Bacteria > Betaproteobacteria > Pseudazoarcus)
Projected from a reference pathway through KEGG orthologs, so not all of it need apply to this organism.

## Interactions and regulation (reference wiring, genes placed by orthology)
* Key: -> activation, -| inhibition, => induced expression, =| repressed expression, --- binding, -+- dissociation, ..> indirect effect, -/- lost interaction, ... state change.
* C0099_07830 [iscS]/C0099_07835 [iscS] -> C0099_12135 [TST]
* C0099_07830 [iscS]/C0099_07835 [iscS] -> C0099_05390 [tusA]
* moaD/C0099_14280 [moaD] --- C0099_04345 [moeB]
* moaD/C0099_14280 [moaD] -> C0099_10225 [MOCS2B]
* C0099_07830 [iscS]/C0099_07835 [iscS] -> C0099_04345 [moeB]

## Genes
* C0099_07830: cysteine desulfurase [K04487; EC 2.8.1.7]
* C0099_07835: IscS subfamily cysteine desulfurase [K04487; EC 2.8.1.7]
* C0099_12135: sulfurtransferase [K01011; EC 2.8.1.1, 2.8.1.2]
* C0099_05390: response regulator SirA [K04085; EC 2.8.1.-]
* C0099_06980: tRNA 2-thiouridine(34) synthase MnmA [K00566; EC 2.8.1.13]
* C0099_10225: molybdopterin synthase catalytic subunit MoaE [K03635; EC 2.8.1.12]
* moaA (C0099_04950): GTP 3',8-cyclase MoaA [K03639; EC 4.1.99.22]
* C0099_14280: molybdopterin synthase sulfur carrier subunit [K03636]
* moaD (C0099_10230): molybdopterin converting factor subunit 1 [K03636]
* C0099_04345: molybdopterin biosynthesis protein MoeB [K21029; EC 2.7.7.80]
* moaC (C0099_05380): cyclic pyranopterin monophosphate synthase MoaC [K03637; EC 4.6.1.17]
* C0099_06870: molybdopterin adenylyltransferase [K03831; EC 2.7.7.75]
* thiS (C0099_00960): thiamine biosynthesis protein ThiS [K03154]

This pathway is Sulfur relay system - Pseudazoarcus pumilus.
KEGG pathway atw04122
Class: Genetic Information Processing > Folding, sorting and degradation
